LPS lipid A biosynthesis in Canicola haemoglobinophilus

Class: Bacterial outer membrane biogenesis. Proteins placed by automatic annotation (unreviewed entries).

Member: glucosamine-1-phosphate N-acetyltransferase (EC 2.3.1.157); UDP-N-acetylglucosamine diphosphorylase (EC 2.7.7.23). Genes: glmU (NCTC1659_00832, A0A1V4AYN8)
  alpha-D-glucosamine 1-phosphate + acetyl-CoA = N-acetyl-alpha-D-glucosamine 1-phosphate + CoA + H(+) [RHEA:13725]
  N-acetyl-alpha-D-glucosamine 1-phosphate + UTP + H(+) = UDP-N-acetyl-alpha-D-glucosamine + diphosphate [RHEA:13509]
Member: UDP-3-O-(3-hydroxymyristoyl)glucosamine N-acyltransferase (EC 2.3.1.191). Genes: lpxD (NCTC1659_02135, A0A1V4B0N2)
  a UDP-3-O-[(3R)-3-hydroxyacyl]-alpha-D-glucosamine + a (3R)-hydroxyacyl-[ACP] = a UDP-2-N,3-O-bis[(3R)-3-hydroxyacyl]-alpha-D-glucosamine + holo-[ACP] + H(+) [RHEA:53836]
Member: lipid-A-disaccharide synthase (EC 2.4.1.182). Genes: lpxB (NCTC1659_02378, A0A1V4B1Z7)
  a lipid X + a UDP-2-N,3-O-bis[(3R)-3-hydroxyacyl]-alpha-D-glucosamine = a lipid A disaccharide + UDP + H(+) [RHEA:67828]
